Organism: Qipengyuania nanhaisediminis. Proteins placed by automatic annotation (unreviewed entries).

Sub-pathway: succinyl-CoA from propanoyl-CoA
Step 1 of 3: propionyl-CoA carboxylase (EC 6.4.1.3). Genes: SAMN04488060_1278 (A0A1I5MCY2)
  propanoyl-CoA + hydrogencarbonate + ATP = (S)-methylmalonyl-CoA + ADP + phosphate + H(+) [RHEA:23720]

Pathway: propanoyl-CoA degradation (metabolic intermediate metabolism) in Qipengyuania nanhaisediminis.
